# Mismatch repair - Woeseia oceani
KEGG pathway woc03430
Organism: Woeseia oceani (Prokaryotes > Bacteria > other Gammaproteobacteria > Woeseia)
Derived from the reference map by orthology, which does not show that the pathway is active here.
Class: Genetic Information Processing > Replication and repair

DNA mismatch repair (MMR) is a highly conserved biological pathway that plays a key role in maintaining genomic stability. MMR corrects DNA mismatches generated during DNA replication, thereby preventing mutations from becoming permanent in dividing cells. MMR also suppresses homologous recombination and was recently shown to play a role in DNA damage signaling. Defects in MMR are associated with genome-wide instability, predisposition to certain types of cancer including HNPCC, resistance to certain chemotherapeutic agents, and abnormalities in meiosis and sterility in mammalian systems. The Escherichia coli MMR pathway has been extensively studied and is well characterized. In E. coli, the mismatch-activated MutS-MutL-ATP complex licenses MutH to incise the nearest unmethylated GATC sequence. UvrD and an exonuclease generate a gap. This gap is filled by pol III and DNA ligase. The GATC sites are then methylated by Dam. Several human MMR proteins have been identified based on their homology to E. coli MMR proteins. These include human homologs of MutS and MutL. Although E. coli MutS and MutL proteins are homodimers, human MutS and MutL homologs are heterodimers. The role of hemimethylated dGATC sites as a signal for strand discrimination is not conserved from E. coli to human. Human MMR is presumed to be nick-directed in vivo, and is thought to discriminate daughter and template strands using a strand-specific nick.

## Genes
BA177_13995: DNA mismatch repair protein MutS [K03555]
mutL (BA177_10870): DNA mismatch repair protein MutL [K03572]
BA177_02430: ATP-dependent DNA helicase [K03657; EC 5.6.2.4]
BA177_18065: DNA helicase II [K03657; EC 5.6.2.4]
BA177_06015: exodeoxyribonuclease VII large subunit [K03601; EC 3.1.11.6]
BA177_06355: exodeoxyribonuclease VII small subunit [K03602; EC 3.1.11.6]
BA177_07705: single-stranded-DNA-specific exonuclease RecJ [K07462; EC 3.1.-.-]
BA177_13065: single-stranded DNA-binding protein [K03111]
BA177_01035: hypothetical protein [K03111]
BA177_07625: DNA polymerase III subunit alpha [K02337; EC 2.7.7.7]
BA177_18230: DNA polymerase III subunit beta [K02338; EC 2.7.7.7]
BA177_10425: DNA polymerase III, subunit gamma and tau [K02343; EC 2.7.7.7]
BA177_12975: DNA polymerase III subunit delta [K02340; EC 2.7.7.7]
BA177_09465: hypothetical protein [K02341; EC 2.7.7.7]
BA177_06595: DNA polymerase III subunit epsilon [K02342; EC 2.7.7.7]
BA177_05225: hypothetical protein [K02342; EC 2.7.7.7]
BA177_11005: hypothetical protein [K02339; EC 2.7.7.7]
ligA (BA177_09955): DNA ligase (NAD(+)) LigA [K01972; EC 6.5.1.2]
